MapMan bin: Cell wall organisation > hemicellulose > arabinogalactan > biosynthesis > beta-1,3-arabinofuranosyltransferase (RAY)
Species: Capsicum annuum
Database: MapMan bin assignment (PLAZA 5.0)
Identifier: 21.2.5.1.4
Parent bin: Cell wall organisation > hemicellulose > arabinogalactan > biosynthesis

Genes assigned to this bin (1):
- CAN.G832.2
